# Degradation of flavonoids - Cronobacter muytjensii
KEGG pathway cmw00946
Organism: Cronobacter muytjensii (Prokaryotes > Bacteria > Enterobacteria > Cronobacter)
Projected from a reference pathway through KEGG orthologs, so not all of it need apply to this organism.
Class: Metabolism > Biosynthesis of other secondary metabolites

Reactions
* Daidzin => Daidzein. Daidzin + H2O <=> Daidzein + beta-D-Glucose (R13051, EC 3.2.1.21). Catalysed by beta-glucosidase: AFK63_05160.
* Genistin => Genistein. Genistin + H2O <=> Genistein + beta-D-Glucose (R13052, EC 3.2.1.21). Catalysed by beta-glucosidase: AFK63_05160.
* Isoquercitrin => Quercetin. Isoquercitrin + H2O <=> Quercetin + beta-D-Glucose (R13065, EC 3.2.1.21). Catalysed by beta-glucosidase: AFK63_05160.
* Naringenin 7-O-beta-D-glucoside => Naringenin. Naringenin 7-O-beta-D-glucoside + H2O <=> Naringenin + beta-D-Glucose (R13081, EC 3.2.1.21). Catalysed by beta-glucosidase: AFK63_05160.
